Organism: Ferriphaselus amnicola OYT1, genome GCF_000974685.2 (Betaproteobacteria); 1 of 7 orthologous groups of one pathway present.

- DotG, Type IVB secretion/DNA transfer system protein DotG/IcmE, contains pentapeptide repeats (COG1357): OYT1_RS10530 (WP_062626315.1, 347 aa)
Not found in this genome: DotC (COG6034), DotD (COG6035), DotE (COG6036), DotF (COG6037), DotH (COG6038), DotN (COG6039)

Pathway or system: Type IVB secretion/DNA transfer system.
